LPS O-antigen biosynthesis in Shigella dysenteriae Sd197

Class: Bacterial outer membrane biogenesis. Proteins placed by automatic annotation (unreviewed entries).

Member: dTDP-4-dehydrorhamnose reductase (EC 1.1.1.133). Genes: rfbD (SDY_2205, Q32EG5)
  dTDP-beta-L-rhamnose + NADP(+) = dTDP-4-dehydro-beta-L-rhamnose + NADPH + H(+) [RHEA:21796]
Member: UDP-N-acetylglucosamine--undecaprenyl-phosphate N-acetylglucosaminephosphotransferase (EC 2.7.8.33). Genes: rfe (SDY_3964, Q329W3)
  di-trans,octa-cis-undecaprenyl phosphate + UDP-N-acetyl-alpha-D-glucosamine = N-acetyl-alpha-D-glucosaminyl-di-trans,octa-cis-undecaprenyl diphosphate + UMP [RHEA:28090]
